# Novobiocin biosynthesis - Paenibacillus sp. JDR-2
KEGG pathway pjd00401
Organism: Paenibacillus sp. JDR-2 (Prokaryotes > Bacteria > Bacilli > Paenibacillus)
The steps and any description are KEGG's general ones. This genome's genes are matched to them by orthology.
Class: Metabolism > Biosynthesis of other secondary metabolites

Reactions:
- L-Tyrosine <=> 3-(4-Hydroxyphenyl)pyruvate. L-Tyrosine + 2-Oxoglutarate <=> 3-(4-Hydroxyphenyl)pyruvate + L-Glutamate (R00734, EC 2.6.1.9). Catalysed by histidinol-phosphate aminotransferase: Pjdr2_2423, Pjdr2_5865.
- Prephenate => 3-(4-Hydroxyphenyl)pyruvate. Prephenate + NAD+ <=> 3-(4-Hydroxyphenyl)pyruvate + CO2 + NADH + H+ (R01728, EC 1.3.1.12). Catalysed by prephenate dehydrogenase: Pjdr2_2424.

Compounds on the reference map, across all species:
L-Tyrosine; L-Proline; Prephenate; 3-(4-Hydroxyphenyl)pyruvate; Coumermycin A1; Novobiocin; Clorobiocin; 3-Dimethylallyl-4-hydroxyphenylpyruvate; 3-Dimethylallyl-4-hydroxymandelic acid; 3-Dimethylallyl-4-hydroxybenzoate; 3-Dimethylallyl-4-hydroxybenzaldehyde; 3-Dimethylallyl-beta-hydroxy-L-tyrosyl-[pcp]; L-Tyrosyl-[pcp]; beta-Hydroxy-L-tyrosyl-[pcp]; beta-Keto-L-tyrosyl-[pcp]; 2-Hydroxy-beta-keto-L-tyrosyl-[pcp]; 3-Amino-4,7-dihydroxycoumarin; 3-Amino-4,7-dihydroxy-8-chlorocoumarin; L-Prolyl-[pcp]; Chlorobiocic acid; Novclobiocin 105; Novclobiocin 104; Novobiocic acid; Demethyldecarbamoylnovobiocin; Decarbamoylnovobiocin; 3-Methylpyrrole-2,4-dicarboxylic acid; Coumermic acid; Coumermycin D; dTDP-5-dimethyl-L-lyxose; Pyrrole-2-carbonyl-[pcp]; 8-Demethylnovobiocic acid; 5-[[(4,7-Dihydroxy-2-oxo-2H-1-benzopyran-3-yl)amino]carbonyl]-4-methyl-1H-pyrrole-3-carboxylate

Related pathways:
- Arginine and proline metabolism; Phenylalanine, tyrosine and tryptophan biosynthesis; Polyketide sugar unit biosynthesis
